Organism: Parenemella sanctibonifatiensis. Proteins placed by automatic annotation (unreviewed entries).

Other members. Genes: pup (CGZ91_06315, A0A255E5C1)

Pathway: proteasomal Pup-dependent pathway (protein degradation) in Parenemella sanctibonifatiensis.
